XMP biosynthesis via salvage pathway in Scardovia inopinata F0304

Class: Purine metabolism. Proteins placed by automatic annotation (unreviewed entries).

Sub-pathway: XMP from xanthine
Step 1 of 1: xanthine phosphoribosyltransferase (EC 2.4.2.22). Genes: xpt (HMPREF9020_00669, W5IJJ1)
  XMP + diphosphate = xanthine + 5-phospho-alpha-D-ribose 1-diphosphate [RHEA:10800]
